Pathway: Bacterial secretion system - Serratia plymuthica AS9
KEGG pathway srr03070
Organism: Serratia plymuthica AS9 (Prokaryotes > Bacteria > Enterobacteria > Serratia)
Projected from a reference pathway through KEGG orthologs, so not all of it need apply to this organism.
Class: Environmental Information Processing > Membrane transport

Genes
  SerAS9_4383: type I secretion outer membrane protein, TolC family [K12340]
  SerAS9_0981: protein-export membrane protein SecD [K03072]
  SerAS9_0982: protein-export membrane protein SecF [K03074]
  SerAS9_0228: preprotein translocase, SecE subunit [K03073]
  SerAS9_0426: preprotein translocase, SecG subunit [K03075]
  SerAS9_4622: preprotein translocase, SecY subunit [K03076]
  SerAS9_0980: preprotein translocase, YajC subunit [K03210]
  SerAS9_5023: Membrane protein oxaA [K03217]
  SerAS9_0704: Protein translocase subunit secA [K03070; EC 7.4.2.8]
  SerAS9_0703: Secretion monitor [K13301]
  SerAS9_0176: signal recognition particle-docking protein FtsY [K03110]
  SerAS9_4913: Protein-export protein secB [K03071]
  SerAS9_0775: signal recognition particle protein [K03106; EC 3.6.5.4]
  SerAS9_0207: twin-arginine translocation protein, TatA/E family subunit [K03116]
  SerAS9_0208: Sec-independent protein translocase protein tatB-like protein [K03117]
  SerAS9_0209: Sec-independent protein translocase, TatC subunit [K03118]
  SerAS9_1166: Sec-independent protein translocase protein tatA/E-like protein [K03425]
  SerAS9_4583: Hemolysin activator HlyB domain protein [K11017]
  SerAS9_4584: filamentous hemagglutinin family outer membrane protein [K11016]
